Tetrahydrobiopterin biosynthesis in Dryobates pubescens

Class: Cofactor biosynthesis. Proteins placed by automatic annotation (unreviewed entries).

Other members. Genes: N307_03103 (A0A093FT75)
